D-alanine biosynthesis in Fundicoccus ignavus

Class: Amino-acid biosynthesis. Proteins placed by automatic annotation (unreviewed entries).

Sub-pathway: D-alanine from L-alanine
Step 1 of 1: alanine racemase (EC 5.1.1.1). Genes: alr (GIY09_00610, A0A6I2GLD9)
  L-alanine = D-alanine [RHEA:20249]
